Organism: Zea mays
Source: MapMan bin assignment (MapMan store resource 537)

Genes assigned to this bin (2):
- LOC103643327 (RNA-binding protein 25)
- LOC103653436 (RNA-binding protein 25)

MapMan bin: RNA processing > pre-RNA splicing > U2-type-intron-specific major spliceosome > U1 small nuclear ribonucleoprotein particle (snRNP) > accessory protein activities > pre-mRNA splicing factor (RBM25)
Identifier: 16.1.1.1.5.1
Parent bin: RNA processing > pre-RNA splicing > U2-type-intron-specific major spliceosome > U1 small nuclear ribonucleoprotein particle (snRNP) > accessory protein activities
